Flp/Tad pili in Erysipelothrix rhusiopathiae Fujisawa

Genome GCF_000270085.1 (Erysipelotrichia); 7 of 12 orthologous groups present.

- CpaB, Flp/Tad pilus assembly protein CpaB/RcpC (COG3745): ERH_RS00945 (WP_013852515.1, 213 aa), ERH_RS04200 (WP_013852946.1, 269 aa)
- CpaE, Flp/Tad pilus assembly ATPase CpaE/TadZ, contains N-terminal REC/TadZ_N domain (COG4963): ERH_RS04205 (WP_013852947.1, 412 aa)
- CpaF, Flp/Tad pilus assembly ATPase CpaF/TadA (COG4962): ERH_RS00950 (WP_223246860.1, 309 aa), ERH_RS04210 (WP_013852948.1, 454 aa)
- TadB, Flp/Tad pilus assembly platform protein TadB (COG4965): ERH_RS04215 (WP_003773581.1, 311 aa)
- TadC, Flp/Tad pilus assembly platform protein TadC (COG2064): ERH_RS04220 (WP_003773583.1, 306 aa)
- TadE, Flp/Tad pilus assembly protein TadE/TadG (TadG includes C-terminal von Willebrand factor A (vWFA) domain) (COG4961): ERH_RS04190 (WP_223270490.1, 189 aa)
- TadF, Flp/Tad pilus pilin protein TadF (COG6007): ERH_RS04195 (WP_003773572.1, 162 aa)
Not found in this genome: CpaA (COG4960), CpaC (COG4964), Flp (COG3847), RcpB (COG6008), TadD (COG5010)
